A KEGG organism pathway
Organism: Companilactobacillus allii (Prokaryotes > Bacteria > Bacilli > Companilactobacillus)
Genes are placed on KEGG's reference pathway by orthology. The organism may not use every step.
Only part of this genome's gene assignments is listed here.

## Reactions
- Daidzin => Daidzein. Daidzin + H2O <=> Daidzein + beta-D-Glucose (R13051, EC 3.2.1.21). Catalysed by beta-glucosidase: BTM29_12195.
- Genistin => Genistein. Genistin + H2O <=> Genistein + beta-D-Glucose (R13052, EC 3.2.1.21). Catalysed by beta-glucosidase: BTM29_12195.
- Isoquercitrin => Quercetin. Isoquercitrin + H2O <=> Quercetin + beta-D-Glucose (R13065, EC 3.2.1.21). Catalysed by beta-glucosidase: BTM29_12195.
- Naringenin 7-O-beta-D-glucoside => Naringenin. Naringenin 7-O-beta-D-glucoside + H2O <=> Naringenin + beta-D-Glucose (R13081, EC 3.2.1.21). Catalysed by beta-glucosidase: BTM29_12195.

Name of this pathway: Degradation of flavonoids - Companilactobacillus allii
KEGG pathway lalw00946
Class: Metabolism > Biosynthesis of other secondary metabolites

Flavonoids are polyphenolic compounds with the C6-C3-C6 skeleton structure. Natural flavonoids, including their O-glycoside and C-glycoside forms, are synthesized as plant secondary metabolites and thus ubiquitously found in foods of plant origin. Because of the potential health benefits of dietary flavonoids, there has been much interest in characterizing the involvement of gut microbiome and identifying key metabolites and their interactions. For example, equol metabolized from soy products is known to have estrogenic activity.
